Asparagine biosynthesis in Enterocloster bolteae ATCC BAA-613

Genome GCF_002234575.2 (Clostridia); 2 of 2 orthologous groups present.

- AsnA, Asparagine synthetase A (COG2502; EC 6.3.1.1): CGC65_RS21370 (WP_002569760.1, 335 aa)
  L-aspartate + NH4(+) + ATP = L-asparagine + AMP + diphosphate + H(+)
- AsnB, Asparagine synthetase B (glutamine-hydrolyzing) (COG0367; EC 6.3.5.4): CGC65_RS12295 (WP_002567175.1, 617 aa)
  L-aspartate + L-glutamine + ATP + H2O = L-asparagine + L-glutamate + AMP + diphosphate + H(+)
